MapMan bin: Photosynthesis > calvin cycle > ribulose-1,5-bisphosphat carboxylase/oxygenase (RuBisCo) activity > RuBisCo regulation
Species: Glycine max
Database: MapMan bin assignment (PLAZA 5.0)
Identifier: 1.2.1.3
Parent bin: Photosynthesis > calvin cycle > ribulose-1,5-bisphosphat carboxylase/oxygenase (RuBisCo) activity
Child terms with annotated genes: Photosynthesis > calvin cycle > ribulose-1,5-bisphosphat carboxylase/oxygenase (RuBisCo) activity > RuBisCo regulation > lysine N-methyltransferase (RbcMT) (2); Photosynthesis > calvin cycle > ribulose-1,5-bisphosphat carboxylase/oxygenase (RuBisCo) activity > RuBisCo regulation > ATP-dependent activase (RCA) (5); Photosynthesis > calvin cycle > ribulose-1,5-bisphosphat carboxylase/oxygenase (RuBisCo) activity > RuBisCo regulation > xylulose-1,5-bisphosphate phosphatase (CbbY) (2); Photosynthesis > calvin cycle > ribulose-1,5-bisphosphat carboxylase/oxygenase (RuBisCo) activity > RuBisCo regulation > carboxy-D-arabinitol-1-phosphatase (CA1PP) (2); Photosynthesis > calvin cycle > ribulose-1,5-bisphosphat carboxylase/oxygenase (RuBisCo) activity > RuBisCo regulation > rbcL-mRNA stability factor (MRL1) (2)

Photosynthesis > calvin cycle > ribulose-1,5-bisphosphat carboxylase/oxygenase (RuBisCo) activity > RuBisCo regulation > lysine N-methyltransferase (RbcMT) (2):
LOC100801721 LOC100818113

Photosynthesis > calvin cycle > ribulose-1,5-bisphosphat carboxylase/oxygenase (RuBisCo) activity > RuBisCo regulation > ATP-dependent activase (RCA) (5):
- RCA03 (ribulose bisphosphate carboxylase/oxygenase activase 1, chloroplastic-like)
- RCA11 (ribulose bisphosphate carboxylase/oxygenase activase, chloroplastic-like)
- RCA14 (ribulose bisphosphate carboxylase/oxygenase activase 1, chloroplastic-like)
- RCAALPHA (ribulose bisphosphate carboxylase/oxygenase activase 1, chloroplastic-like)
- RCABETA (ribulose bisphosphate carboxylase/oxygenase activase, chloroplastic-like)

Photosynthesis > calvin cycle > ribulose-1,5-bisphosphat carboxylase/oxygenase (RuBisCo) activity > RuBisCo regulation > xylulose-1,5-bisphosphate phosphatase (CbbY) (2):
- LOC100816266 (CBBY-like protein)
- LOC100786021 (CBBY-like protein)

Photosynthesis > calvin cycle > ribulose-1,5-bisphosphat carboxylase/oxygenase (RuBisCo) activity > RuBisCo regulation > carboxy-D-arabinitol-1-phosphatase (CA1PP) (2):
- LOC100794084 (probable 2-carboxy-D-arabinitol-1-phosphatase)
- LOC100798495 (probable 2-carboxy-D-arabinitol-1-phosphatase)

Photosynthesis > calvin cycle > ribulose-1,5-bisphosphat carboxylase/oxygenase (RuBisCo) activity > RuBisCo regulation > rbcL-mRNA stability factor (MRL1) (2):
- LOC100788743 (pentatricopeptide repeat-containing protein MRL1, chloroplastic)
- LOC100814164 (pentatricopeptide repeat-containing protein MRL1, chloroplastic)
